Vancomycin resistance - Nakamurella sp. PAMC28650
KEGG pathway naka01502
Organism: Nakamurella sp. PAMC28650 (Prokaryotes > Bacteria > Actinomycetota > Nakamurella)
The steps and any description are KEGG's general ones. This genome's genes are matched to them by orthology.
Class: Human Diseases > Drug resistance: antimicrobial

Vancomycin (VCM) is a glycopeptide antibiotic agent that inhibits the synthesis of peptidolgycan in the production of bacterial cell walls. It is active in most Gram-positive bacteria and acts by binding to the D-Ala-D-Ala C-terminus of pentapeptide, thus blocking the addition of subunits to the peptidoglycan backbone. The resistance to VCM was first described among enterococci in the late 1980s in Europe. Subsequently, vancomycin-resistant enteococci (VRE) have been observed in many countries. The genes encoding resistance are carried on plasmids that can tranfer themselves from cell to cell and on tranponsons that can jump from plamids to the chromosome. Up to now, at least six resistance operon types are characterized, namely VanA, VanB, VanC, VanD, VanE and VanG. The VanA and VanB operons are detected on plasmids or in the chromosome, whereas the rest are found in the chromosome. In addition, Streptomyces, which is non-pathogenic, non-glycopeptide-producing actinomycete, also shows high-level resistance to VCM. In Streptomyces, novel genes (vanK and vanJ) are characterized with no counterparts found in the resistance clusters of pathogenic bacteria. The expression of vancomycin resistance pathway is induced by the VanS-VanR two component system, and D-Ala-D-Lac or D-Ala-D-Ser dipsipeptides are formed in place of D-Ala-D-Ala dipeptide. Thus, VCM cannot bind to pentadepsipeptide[D-Lac] or pentadepsipeptide[D-Ser]. The D-Ala-D-Lac variation shows high levels of resistance to VCM, especially in VanA type, wheras the D-Ala-D-Ser variation shows low levels of resistance. The modified pepidoglycan can interact with cross-linking enzymes (PBPs), thus cell wall is successfully formed.

[Genes]
* H7F38_12760: phospho-N-acetylmuramoyl-pentapeptide-transferase [K01000; EC 2.7.8.13]
* alr (H7F38_10405): alanine racemase [K01775; EC 5.1.1.1]
* H7F38_03650: D-alanine--D-alanine ligase [K01921; EC 6.3.2.4]
* H7F38_19470: D-alanine--D-alanine ligase [K01921; EC 6.3.2.4]
* H7F38_21600: D-alanine--D-alanine ligase [K01921; EC 6.3.2.4]
* H7F38_12755: UDP-N-acetylmuramoyl-tripeptide--D-alanyl-D-alanine ligase [K01929; EC 6.3.2.10]
* H7F38_12775: UDP-N-acetylglucosamine--N-acetylmuramyl-(pentapeptide) pyrophosphoryl-undecaprenol N-acetylglucosamine transferase [K02563; EC 2.4.1.227]
* H7F38_18170: D-alanyl-D-alanine carboxypeptidase family protein [K07260; EC 3.4.17.14]
